Pathway: Integrated stress response (ISR) signaling pathway - Euhalothece natronophila
KEGG pathway enn04156
Organism: Euhalothece natronophila (Prokaryotes > Bacteria > Cyanobacteriota > Euhalothece)
The steps and any description are KEGG's general ones. This genome's genes are matched to them by orthology.
Only part of this genome's gene assignments is listed here.
Class: Cellular Processes > Cell growth and death

Genes
  dnaK (FRE64_09425): molecular chaperone DnaK [K04043]
  dnaK (FRE64_14740): molecular chaperone DnaK [K04043]
  groL (FRE64_09890): chaperonin GroEL [K04077; EC 5.6.1.7]
  groL (FRE64_13095): chaperonin GroEL [K04077; EC 5.6.1.7]
  htpG (FRE64_04790): molecular chaperone HtpG [K04079]
